Organism: Petunia axillaris
Source: MapMan bin assignment (PLAZA 5.0)

Ribulose-1,5-bisphosphat carboxylase/oxygenase (RuBisCo) activity (28):
Peaxi162Scf00004g02340, Peaxi162Scf00029g00173, Peaxi162Scf00038g00838, Peaxi162Scf00073g01923, Peaxi162Scf00089g00838, Peaxi162Scf00094g00087, Peaxi162Scf00104g00083, Peaxi162Scf00114g00117, Peaxi162Scf00115g01117, Peaxi162Scf00120g00021, Peaxi162Scf00157g01525, Peaxi162Scf00178g00039, Peaxi162Scf00188g00627, Peaxi162Scf00200g00419, Peaxi162Scf00222g00327, Peaxi162Scf00231g01221, Peaxi162Scf00256g00035, Peaxi162Scf00330g00810, Peaxi162Scf00362g01048, Peaxi162Scf00394g00425, Peaxi162Scf00394g00510, Peaxi162Scf00418g00024, Peaxi162Scf00501g00021, Peaxi162Scf00547g00069, Peaxi162Scf00745g00015,
Peaxi162Scf00771g00314, Peaxi162Scf00928g00213, Peaxi162Scf00953g00113

Phosphopentose epimerase (1):
Peaxi162Scf00274g00342

Phosphoribulokinase (1):
Peaxi162Scf00879g00019

Phosphoglycerate kinase (1):
Peaxi162Scf00452g00330

Glyceraldehyde 3-phosphate dehydrogenase (4):
Peaxi162Scf00681g00227 Peaxi162Scf00064g01318 Peaxi162Scf00680g00036 Peaxi162Scf00334g00112

Triosephosphate isomerase (2):
Peaxi162Scf00362g01044, Peaxi162Scf00538g00523

Fructose 1,6-bisphosphate aldolase (4):
Peaxi162Scf00016g00148, Peaxi162Scf00083g01223, Peaxi162Scf00205g01128, Peaxi162Scf00799g00005

Fructose-1,6-bisphosphatase (2):
Peaxi162Scf00014g00926, Peaxi162Scf01302g00031

Transketolase (3):
Peaxi162Scf00959g00213, Peaxi162Scf00238g00810, Peaxi162Scf01227g00034

Sedoheptulose-1,7-bisphosphatase (2):
Peaxi162Scf00957g00328, Peaxi162Scf00401g00023

Ribose 5-phosphate isomerase (1):
Peaxi162Scf00282g00110

MapMan bin: Photosynthesis > calvin cycle
Identifier: 1.2
Parent bin: Photosynthesis
Child terms with annotated genes: Photosynthesis > calvin cycle > ribulose-1,5-bisphosphat carboxylase/oxygenase (RuBisCo) activity (28); Photosynthesis > calvin cycle > phosphopentose epimerase (1); Photosynthesis > calvin cycle > phosphoribulokinase (1); Photosynthesis > calvin cycle > phosphoglycerate kinase (1); Photosynthesis > calvin cycle > glyceraldehyde 3-phosphate dehydrogenase (4); Photosynthesis > calvin cycle > triosephosphate isomerase (2); Photosynthesis > calvin cycle > fructose 1,6-bisphosphate aldolase (4); Photosynthesis > calvin cycle > fructose-1,6-bisphosphatase (2); Photosynthesis > calvin cycle > transketolase (3); Photosynthesis > calvin cycle > sedoheptulose-1,7-bisphosphatase (2); Photosynthesis > calvin cycle > ribose 5-phosphate isomerase (1)
